Organism: Kalanchoe marnieriana
Source: PlantRegMap (part 1 of 2)
Method: promoter scan with the factor's binding motif, no further support

Genes with the motif in their promoter (2357):
Kalax.0647s0014, Kalax.1013s0001, Kalax.0792s0008, Kalax.0635s0001, Kalax.0674s0023, Kalax.0042s0089, Kalax.0850s0008, Kalax.0695s0005, Kalax.0036s0058, Kalax.0331s0007, Kalax.0015s0113, Kalax.0884s0002, Kalax.0907s0004, Kalax.0563s0008, Kalax.0104s0092, Kalax.0930s0003, Kalax.0185s0037, Kalax.0154s0044, Kalax.0013s0062, Kalax.0002s0184, Kalax.0172s0014, Kalax.0016s0201, Kalax.0001s0208, Kalax.0060s0146, Kalax.0209s0029,
Kalax.0503s0002, Kalax.0421s0035, Kalax.0179s0052, Kalax.0056s0006, Kalax.0016s0231, Kalax.0125s0023, Kalax.0209s0040, Kalax.0080s0023, Kalax.0670s0014, Kalax.0530s0027, Kalax.1133s0001, Kalax.0049s0013, Kalax.0881s0013, Kalax.0386s0024, Kalax.0116s0063, Kalax.0356s0038, Kalax.0828s0015, Kalax.0880s0003, Kalax.1218s0002, Kalax.0157s0045, Kalax.0874s0010, Kalax.0330s0033, Kalax.0368s0037, Kalax.0375s0008, Kalax.0067s0063,
Kalax.0178s0083, Kalax.0058s0004, Kalax.0354s0024, Kalax.0057s0090, Kalax.0092s0038, Kalax.0018s0060, Kalax.1024s0001, Kalax.0273s0012, Kalax.0085s0052, Kalax.0733s0012, Kalax.1361s0001, Kalax.0306s0025, Kalax.1553s0002, Kalax.0081s0109, Kalax.0249s0005, Kalax.0523s0009, Kalax.0023s0154, Kalax.0166s0077, Kalax.0711s0028, Kalax.0126s0025, Kalax.0026s0153, Kalax.0352s0024, Kalax.0810s0008, Kalax.0667s0009, Kalax.0143s0058,
Kalax.0107s0060, Kalax.0036s0161, Kalax.0105s0058, Kalax.0029s0039, Kalax.1210s0005, Kalax.0011s0138, Kalax.0616s0001, Kalax.0022s0071, Kalax.0058s0111, Kalax.0935s0002, Kalax.0293s0018, Kalax.0300s0007, Kalax.0894s0005, Kalax.0482s0008, Kalax.0237s0035, Kalax.0142s0066, Kalax.0453s0015, Kalax.0860s0008, Kalax.0046s0090, Kalax.0081s0097, Kalax.0757s0008, Kalax.0442s0030, Kalax.0024s0186, Kalax.0179s0017, Kalax.0128s0037,
Kalax.0106s0009, Kalax.0041s0044, Kalax.0673s0003, Kalax.0810s0009, Kalax.0009s0187, Kalax.0012s0063, Kalax.0010s0066, Kalax.0006s0050, Kalax.0352s0054, Kalax.0758s0008, Kalax.1240s0006, Kalax.0189s0054, Kalax.0497s0001, Kalax.0081s0058, Kalax.0298s0052, Kalax.0004s0073, Kalax.0801s0004, Kalax.0044s0043, Kalax.0046s0041, Kalax.0044s0124, Kalax.0005s0251, Kalax.0778s0017, Kalax.0025s0027, Kalax.0163s0022, Kalax.0231s0043,
Kalax.1019s0001, Kalax.0165s0006, Kalax.0357s0010, Kalax.0368s0038, Kalax.0796s0002, Kalax.0223s0023, Kalax.0995s0006, Kalax.0803s0025, Kalax.0296s0030, Kalax.0360s0002, Kalax.0420s0036, Kalax.0040s0064, Kalax.0773s0009, Kalax.0306s0002, Kalax.0371s0052, Kalax.0118s0042, Kalax.0403s0003, Kalax.0033s0089, Kalax.0013s0234, Kalax.0028s0163, Kalax.0399s0045, Kalax.0670s0033, Kalax.1007s0001, Kalax.0438s0038, Kalax.0782s0017,
Kalax.0522s0041, Kalax.0072s0034, Kalax.0440s0025, Kalax.0024s0098, Kalax.1031s0017, Kalax.0021s0027, Kalax.0089s0085, Kalax.1155s0008, Kalax.1090s0004, Kalax.0015s0162, Kalax.0991s0008, Kalax.2763s0001, Kalax.0048s0106, Kalax.0336s0022, Kalax.0289s0041, Kalax.0070s0029, Kalax.0053s0089, Kalax.0512s0031, Kalax.0821s0008, Kalax.0333s0055, Kalax.0007s0013, Kalax.0467s0021, Kalax.0028s0073, Kalax.0314s0022, Kalax.0086s0030,
Kalax.0010s0227, Kalax.0035s0096, Kalax.0266s0035, Kalax.0035s0137, Kalax.0177s0071, Kalax.0512s0030, Kalax.0247s0020, Kalax.0713s0013, Kalax.0039s0008, Kalax.0291s0003, Kalax.2634s0001, Kalax.0018s0097, Kalax.0001s0086, Kalax.0493s0011, Kalax.0459s0012, Kalax.0411s0023, Kalax.0625s0006, Kalax.1429s0002, Kalax.0815s0008, Kalax.0785s0013, Kalax.0014s0125, Kalax.0450s0039, Kalax.0037s0126, Kalax.0909s0008, Kalax.0002s0085,
Kalax.0804s0013, Kalax.0552s0019, Kalax.0147s0047, Kalax.0041s0042, Kalax.0399s0004, Kalax.0101s0007, Kalax.0735s0009, Kalax.0395s0005, Kalax.0140s0093, Kalax.1291s0006, Kalax.0072s0086, Kalax.0034s0186, Kalax.0133s0056, Kalax.0231s0053, Kalax.0164s0092, Kalax.0023s0147, Kalax.0343s0023, Kalax.0051s0097, Kalax.0742s0007, Kalax.0229s0012, Kalax.0016s0192, Kalax.0543s0030, Kalax.0187s0003, Kalax.0018s0180, Kalax.0481s0015,
Kalax.1024s0002, Kalax.0179s0062, Kalax.0063s0099, Kalax.0493s0017, Kalax.0299s0027, Kalax.0045s0038, Kalax.0016s0122, Kalax.0527s0031, Kalax.1040s0005, Kalax.1065s0006, Kalax.0575s0024, Kalax.0019s0048, Kalax.0552s0001, Kalax.0603s0019, Kalax.0250s0043, Kalax.0371s0042, Kalax.0002s0010, Kalax.0298s0035, Kalax.0235s0027, Kalax.0821s0009, Kalax.0100s0012, Kalax.0044s0090, Kalax.0233s0042, Kalax.0004s0192, Kalax.0032s0152,
Kalax.0085s0096, Kalax.0530s0028, Kalax.0130s0049, Kalax.0112s0079, Kalax.1035s0001, Kalax.0292s0006, Kalax.0225s0036, Kalax.0017s0112, Kalax.0487s0015, Kalax.0161s0002, Kalax.0726s0014, Kalax.1281s0001, Kalax.0007s0019, Kalax.0246s0024, Kalax.0100s0072, Kalax.0178s0070, Kalax.1284s0008, Kalax.0393s0026, Kalax.0003s0003, Kalax.0622s0031, Kalax.0414s0024, Kalax.0645s0009, Kalax.0036s0160, Kalax.0435s0009, Kalax.0092s0054,
Kalax.0558s0002, Kalax.0077s0083, Kalax.0901s0002, Kalax.0114s0068, Kalax.0342s0022, Kalax.0005s0296, Kalax.0291s0006, Kalax.1183s0007, Kalax.0020s0207, Kalax.0575s0013, Kalax.0448s0018, Kalax.0024s0161, Kalax.0047s0084, Kalax.0060s0018, Kalax.0329s0033, Kalax.1543s0003, Kalax.0685s0025, Kalax.0345s0022, Kalax.0070s0039, Kalax.0016s0077, Kalax.0828s0021, Kalax.0174s0023, Kalax.0208s0030, Kalax.0838s0006, Kalax.0271s0039,
Kalax.0662s0012, Kalax.0369s0037, Kalax.0032s0010, Kalax.0557s0010, Kalax.0040s0052, Kalax.0008s0133, Kalax.0514s0022, Kalax.0121s0041, Kalax.1717s0002, Kalax.0251s0008, Kalax.0003s0099, Kalax.0057s0072, Kalax.0002s0028, Kalax.0675s0003, Kalax.0580s0008, Kalax.0299s0024, Kalax.0573s0013, Kalax.0039s0180, Kalax.0242s0025, Kalax.0935s0009, Kalax.0014s0161, Kalax.0246s0014, Kalax.0117s0074, Kalax.0018s0130, Kalax.0342s0010,
Kalax.0309s0015, Kalax.1788s0001, Kalax.0471s0024, Kalax.0870s0013, Kalax.0175s0043, Kalax.0002s0157, Kalax.0047s0038, Kalax.0073s0032, Kalax.0296s0011, Kalax.0199s0011, Kalax.0095s0059, Kalax.0858s0014, Kalax.0828s0004, Kalax.0958s0007, Kalax.1083s0003, Kalax.0496s0014, Kalax.0534s0015, Kalax.0180s0009, Kalax.0874s0009, Kalax.0004s0106, Kalax.0074s0063, Kalax.0009s0032, Kalax.0775s0016, Kalax.0018s0061, Kalax.0006s0039,
Kalax.0367s0014, Kalax.0079s0072, Kalax.0234s0044, Kalax.0333s0024, Kalax.0704s0017, Kalax.1434s0008, Kalax.0476s0037, Kalax.0002s0297, Kalax.0710s0006, Kalax.0006s0280, Kalax.0409s0010, Kalax.0777s0006, Kalax.0043s0036, Kalax.0017s0017, Kalax.0075s0024, Kalax.0786s0006, Kalax.0383s0026, Kalax.0415s0007, Kalax.0046s0062, Kalax.0457s0002, Kalax.0476s0010, Kalax.0691s0011, Kalax.0322s0049, Kalax.0138s0042, Kalax.0002s0274,
Kalax.0130s0017, Kalax.0082s0066, Kalax.1343s0001, Kalax.0268s0054, Kalax.0496s0011, Kalax.0003s0240, Kalax.0667s0021, Kalax.0253s0001, Kalax.0222s0005, Kalax.0347s0049, Kalax.0070s0067, Kalax.1673s0001, Kalax.0750s0016, Kalax.0415s0031, Kalax.0522s0012, Kalax.0444s0012, Kalax.0710s0019, Kalax.0143s0055, Kalax.0027s0014, Kalax.0456s0002, Kalax.0496s0023, Kalax.0575s0010, Kalax.1039s0002, Kalax.0594s0008, Kalax.0391s0023,
Kalax.0443s0003, Kalax.0392s0010, Kalax.0083s0010, Kalax.1680s0001, Kalax.0108s0057, Kalax.0143s0015, Kalax.0265s0012, Kalax.0707s0018, Kalax.0195s0025, Kalax.0012s0032, Kalax.1107s0009, Kalax.0132s0035, Kalax.0021s0067, Kalax.0652s0006, Kalax.0316s0030, Kalax.0118s0013, Kalax.0124s0048, Kalax.0505s0005, Kalax.0035s0109, Kalax.0109s0003, Kalax.0584s0016, Kalax.0755s0012, Kalax.0384s0033, Kalax.0218s0076, Kalax.0282s0033,
Kalax.0055s0125, Kalax.0112s0047, Kalax.0473s0014, Kalax.0070s0007, Kalax.0101s0028, Kalax.0057s0013, Kalax.0481s0019, Kalax.1127s0008, Kalax.1307s0003, Kalax.0003s0091, Kalax.0048s0027, Kalax.0114s0102, Kalax.0743s0002, Kalax.0023s0064, Kalax.0102s0015, Kalax.0453s0031, Kalax.0521s0016, Kalax.0404s0009, Kalax.0012s0173, Kalax.0035s0008, Kalax.0005s0198, Kalax.0552s0008, Kalax.0235s0024, Kalax.0500s0008, Kalax.0023s0138,
Kalax.0640s0002, Kalax.0287s0046, Kalax.0060s0125, Kalax.0014s0172, Kalax.0634s0017, Kalax.0203s0006, Kalax.0116s0045, Kalax.0179s0065, Kalax.0820s0006, Kalax.0076s0069, Kalax.1033s0001, Kalax.0016s0151, Kalax.0349s0038, Kalax.0033s0014, Kalax.0408s0011, Kalax.0010s0175, Kalax.0445s0041, Kalax.0150s0070, Kalax.0204s0011, Kalax.0408s0036, Kalax.0187s0038, Kalax.0074s0015, Kalax.0049s0101, Kalax.0292s0021, Kalax.0196s0025,
Kalax.0139s0051, Kalax.0890s0006, Kalax.0633s0011, Kalax.0039s0078, Kalax.0063s0025, Kalax.0335s0042, Kalax.0399s0010, Kalax.0198s0020, Kalax.0206s0061, Kalax.0003s0157, Kalax.0035s0110, Kalax.0061s0040, Kalax.0168s0039, Kalax.1513s0003, Kalax.0162s0009, Kalax.0282s0013, Kalax.0011s0160, Kalax.0277s0021, Kalax.0285s0039, Kalax.0325s0016, Kalax.0062s0061, Kalax.0055s0050, Kalax.0221s0034, Kalax.0230s0035, Kalax.0302s0022,
Kalax.0358s0011, Kalax.0027s0041, Kalax.0946s0014, Kalax.1062s0008, Kalax.0107s0048, Kalax.0435s0030, Kalax.0177s0038, Kalax.0189s0057, Kalax.0024s0074, Kalax.0063s0081, Kalax.0340s0016, Kalax.0691s0019, Kalax.0887s0002, Kalax.0087s0079, Kalax.0069s0060, Kalax.0729s0012, Kalax.0016s0054, Kalax.0099s0008, Kalax.0801s0010, Kalax.0160s0015, Kalax.0256s0032, Kalax.0315s0025, Kalax.0248s0060, Kalax.0008s0136, Kalax.0543s0019,
Kalax.0319s0034, Kalax.0081s0031, Kalax.0018s0074, Kalax.1608s0002, Kalax.0013s0187, Kalax.0179s0007, Kalax.0003s0273, Kalax.0206s0024, Kalax.0140s0031, Kalax.0084s0016, Kalax.1211s0007, Kalax.0243s0024, Kalax.0327s0040, Kalax.0132s0072, Kalax.0239s0020, Kalax.0178s0031, Kalax.1065s0011, Kalax.0188s0004, Kalax.0016s0085, Kalax.0475s0028, Kalax.0325s0017, Kalax.0947s0010, Kalax.0521s0011, Kalax.0139s0072, Kalax.0285s0045,
Kalax.0782s0012, Kalax.0004s0121, Kalax.0092s0035, Kalax.0742s0002, Kalax.1141s0002, Kalax.0317s0024, Kalax.0243s0031, Kalax.0393s0032, Kalax.0453s0030, Kalax.0005s0088, Kalax.0001s0185, Kalax.0494s0019, Kalax.0457s0026, Kalax.0135s0075, Kalax.0001s0073, Kalax.0510s0032, Kalax.0247s0051, Kalax.0002s0195, Kalax.0029s0164, Kalax.0194s0043, Kalax.0801s0019, Kalax.0608s0020, Kalax.0519s0002, Kalax.0004s0320, Kalax.0102s0044,
Kalax.0301s0033, Kalax.1229s0003, Kalax.0005s0240, Kalax.0442s0012, Kalax.0041s0116, Kalax.0776s0023, Kalax.0141s0010, Kalax.0352s0047, Kalax.0076s0042, Kalax.0355s0034, Kalax.0090s0046, Kalax.0451s0040, Kalax.0239s0059, Kalax.0067s0119, Kalax.1212s0001, Kalax.0821s0013, Kalax.0726s0004, Kalax.0616s0016, Kalax.0034s0035, Kalax.0034s0193, Kalax.0267s0060, Kalax.0152s0082, Kalax.0245s0014, Kalax.0605s0026, Kalax.1067s0004,
Kalax.0530s0016, Kalax.1352s0002, Kalax.0161s0027, Kalax.0090s0070, Kalax.0071s0020, Kalax.1052s0005, Kalax.0811s0009, Kalax.0127s0042, Kalax.2672s0001, Kalax.0175s0021, Kalax.0003s0014, Kalax.0205s0032, Kalax.0761s0007, Kalax.0740s0011, Kalax.1414s0002, Kalax.0189s0055, Kalax.0034s0054, Kalax.0200s0030, Kalax.0426s0002, Kalax.0027s0109, Kalax.0517s0008, Kalax.0013s0001, Kalax.0497s0003, Kalax.0726s0021, Kalax.0097s0080,
Kalax.0793s0021, Kalax.0568s0032, Kalax.0162s0106, Kalax.0011s0045, Kalax.0666s0012, Kalax.0058s0115, Kalax.0884s0009, Kalax.0839s0015, Kalax.0728s0007, Kalax.0025s0071, Kalax.0164s0073, Kalax.1197s0002, Kalax.0211s0039, Kalax.0451s0052, Kalax.0116s0002, Kalax.0034s0110, Kalax.0297s0008, Kalax.0937s0006, Kalax.0125s0064, Kalax.0444s0013, Kalax.0380s0014, Kalax.0738s0003, Kalax.0793s0022, Kalax.0021s0093, Kalax.0237s0001,
Kalax.0181s0064, Kalax.0461s0030, Kalax.1137s0004, Kalax.0043s0090, Kalax.0104s0027, Kalax.0219s0028, Kalax.0112s0073, Kalax.0197s0048, Kalax.0030s0130, Kalax.0222s0029, Kalax.0012s0038, Kalax.0133s0020, Kalax.0114s0032, Kalax.0781s0001, Kalax.0023s0164, Kalax.0021s0117, Kalax.0531s0010, Kalax.0095s0071, Kalax.0228s0014, Kalax.0044s0077, Kalax.0106s0010, Kalax.0267s0028, Kalax.0704s0029, Kalax.0025s0035, Kalax.0232s0008,
Kalax.0210s0012, Kalax.0532s0008, Kalax.0177s0074, Kalax.0001s0093, Kalax.0984s0006, Kalax.0559s0029, Kalax.0289s0050, Kalax.0230s0045, Kalax.0497s0038, Kalax.0078s0017, Kalax.0027s0053, Kalax.0671s0011, Kalax.0014s0197, Kalax.0117s0026, Kalax.0510s0031, Kalax.0303s0040, Kalax.0073s0003, Kalax.0183s0049, Kalax.0004s0033, Kalax.0038s0019, Kalax.0066s0022, Kalax.1540s0001, Kalax.0562s0011, Kalax.0048s0044, Kalax.1676s0001,
Kalax.0707s0012, Kalax.0082s0072, Kalax.1103s0011, Kalax.0100s0015, Kalax.0179s0064, Kalax.0135s0058, Kalax.0004s0329, Kalax.0684s0004, Kalax.0272s0040, Kalax.0003s0108, Kalax.0096s0054, Kalax.0258s0085, Kalax.1202s0008, Kalax.0340s0006, Kalax.0007s0174, Kalax.1500s0001, Kalax.1185s0005, Kalax.0608s0031, Kalax.0004s0117, Kalax.0310s0018, Kalax.0168s0065, Kalax.0131s0081, Kalax.0101s0003, Kalax.0949s0011, Kalax.1297s0008,
Kalax.0055s0109, Kalax.0404s0010, Kalax.0752s0004, Kalax.0015s0066, Kalax.0439s0008, Kalax.0241s0064, Kalax.0137s0062, Kalax.0131s0027, Kalax.0024s0151, Kalax.0249s0046, Kalax.0007s0158, Kalax.0096s0056, Kalax.1371s0005, Kalax.0216s0012, Kalax.0355s0024, Kalax.0241s0060, Kalax.0334s0007, Kalax.0384s0014, Kalax.0057s0048, Kalax.0022s0119, Kalax.0641s0004, Kalax.0100s0032, Kalax.0006s0098, Kalax.0455s0011, Kalax.0077s0092,
Kalax.0610s0028, Kalax.0281s0005, Kalax.0238s0019, Kalax.0317s0014, Kalax.0102s0063, Kalax.0750s0015, Kalax.1688s0002, Kalax.0056s0112, Kalax.1025s0002, Kalax.0255s0012, Kalax.0164s0068, Kalax.0447s0001, Kalax.0142s0032, Kalax.0732s0008, Kalax.0009s0244, Kalax.0059s0022, Kalax.0038s0067, Kalax.0170s0051, Kalax.0896s0002, Kalax.0469s0018, Kalax.0158s0017, Kalax.0249s0048, Kalax.0537s0004, Kalax.0089s0052, Kalax.0512s0015,
Kalax.0034s0061, Kalax.0047s0087, Kalax.0045s0145, Kalax.1715s0001, Kalax.0015s0129, Kalax.0327s0056, Kalax.0549s0032, Kalax.0864s0005, Kalax.0492s0038, Kalax.0177s0064, Kalax.1291s0001, Kalax.0909s0003, Kalax.0364s0006, Kalax.0002s0284, Kalax.0346s0025, Kalax.0089s0098, Kalax.1307s0002, Kalax.0282s0020, Kalax.0805s0013, Kalax.0005s0239, Kalax.0008s0095, Kalax.0022s0026, Kalax.0212s0002, Kalax.0102s0054, Kalax.1513s0002,
Kalax.0735s0018, Kalax.0074s0067, Kalax.0038s0122, Kalax.0064s0071, Kalax.0182s0080, Kalax.0040s0008, Kalax.0682s0010, Kalax.0039s0178, Kalax.0006s0148, Kalax.0125s0059, Kalax.0048s0045, Kalax.0043s0106, Kalax.0110s0057, Kalax.0157s0033, Kalax.0453s0016, Kalax.0152s0011, Kalax.0127s0008, Kalax.0185s0006, Kalax.0743s0001, Kalax.0003s0234, Kalax.1319s0010, Kalax.0658s0026, Kalax.0072s0032, Kalax.0100s0084, Kalax.0073s0062,
Kalax.1160s0005, Kalax.0114s0036, Kalax.0037s0143, Kalax.0293s0017, Kalax.0015s0043, Kalax.0042s0117, Kalax.0115s0094, Kalax.0071s0013, Kalax.0012s0183, Kalax.0014s0135, Kalax.0015s0103, Kalax.0169s0034, Kalax.0177s0050, Kalax.0487s0009, Kalax.0064s0110, Kalax.1608s0001, Kalax.0155s0029, Kalax.0416s0023, Kalax.0602s0022, Kalax.0355s0003, Kalax.0733s0013, Kalax.0138s0019, Kalax.0410s0022, Kalax.0062s0065, Kalax.0723s0008,
Kalax.0899s0003, Kalax.0179s0066, Kalax.0195s0029, Kalax.1541s0003, Kalax.0029s0027, Kalax.0173s0042, Kalax.0143s0053, Kalax.0118s0003, Kalax.0596s0037, Kalax.0407s0003, Kalax.0070s0016, Kalax.0536s0028, Kalax.0115s0075, Kalax.0456s0011, Kalax.0827s0015, Kalax.0408s0004, Kalax.0523s0004, Kalax.0158s0002, Kalax.0501s0008, Kalax.0043s0103, Kalax.0399s0027, Kalax.0241s0055, Kalax.0327s0039, Kalax.0518s0011, Kalax.0943s0016,
Kalax.0369s0027, Kalax.0399s0017, Kalax.0832s0004, Kalax.0406s0013, Kalax.0362s0018, Kalax.0152s0025, Kalax.1183s0006, Kalax.0998s0006, Kalax.0020s0081, Kalax.0399s0032, Kalax.0292s0028, Kalax.0217s0003, Kalax.0034s0100, Kalax.0747s0008, Kalax.0407s0042, Kalax.0844s0018, Kalax.0009s0107, Kalax.0275s0034, Kalax.0238s0034, Kalax.0962s0011, Kalax.1416s0003, Kalax.0268s0031, Kalax.0267s0042, Kalax.0005s0203, Kalax.0047s0122,
Kalax.0653s0028, Kalax.0042s0007, Kalax.0118s0016, Kalax.0034s0062, Kalax.0216s0054, Kalax.0217s0012, Kalax.0163s0020, Kalax.0062s0055, Kalax.0271s0001, Kalax.0103s0075, Kalax.0164s0066, Kalax.0506s0006, Kalax.0755s0011, Kalax.0015s0192, Kalax.0300s0042, Kalax.0418s0027, Kalax.0187s0068, Kalax.0567s0027, Kalax.0519s0001, Kalax.1160s0002, Kalax.0249s0026, Kalax.0593s0013, Kalax.0653s0018, Kalax.0414s0012, Kalax.0349s0029,
Kalax.0077s0018, Kalax.0001s0123, Kalax.0022s0191, Kalax.0117s0091, Kalax.0379s0001, Kalax.0166s0018, Kalax.0600s0011, Kalax.0044s0060, Kalax.0455s0009, Kalax.0032s0020, Kalax.0158s0011, Kalax.0319s0008, Kalax.0709s0009, Kalax.1179s0004, Kalax.0793s0019, Kalax.0088s0088, Kalax.0627s0013, Kalax.0136s0028, Kalax.0047s0080, Kalax.0522s0013, Kalax.0369s0044, Kalax.0070s0069, Kalax.0119s0031, Kalax.0136s0096, Kalax.0817s0006,
Kalax.0063s0054, Kalax.0293s0040, Kalax.0947s0011, Kalax.0267s0005, Kalax.0046s0097, Kalax.0008s0082, Kalax.0203s0008, Kalax.0277s0064, Kalax.1301s0004, Kalax.0394s0004, Kalax.0081s0094, Kalax.0265s0011, Kalax.0998s0012, Kalax.0450s0040, Kalax.0887s0007, Kalax.0002s0273, Kalax.0895s0004, Kalax.1135s0005, Kalax.0277s0006, Kalax.0147s0006, Kalax.0096s0020, Kalax.0495s0027, Kalax.0058s0101, Kalax.0049s0066, Kalax.0292s0013,
Kalax.0402s0003, Kalax.0048s0063, Kalax.0049s0108, Kalax.0106s0076, Kalax.0196s0013, Kalax.0666s0005, Kalax.0189s0011, Kalax.0132s0091, Kalax.0049s0138, Kalax.0066s0091, Kalax.0023s0165, Kalax.0026s0114, Kalax.0991s0005, Kalax.0021s0046, Kalax.0397s0029, Kalax.0561s0001, Kalax.0013s0200, Kalax.0002s0142, Kalax.1081s0011, Kalax.0198s0024, Kalax.0033s0041, Kalax.0627s0012, Kalax.0499s0009, Kalax.0263s0036, Kalax.0001s0115,
Kalax.0155s0044, Kalax.0002s0332, Kalax.0985s0004, Kalax.0538s0003, Kalax.0565s0030, Kalax.0047s0024, Kalax.0010s0144, Kalax.0182s0078, Kalax.0446s0039, Kalax.0302s0008, Kalax.0258s0017, Kalax.0032s0002, Kalax.0036s0029, Kalax.0185s0016, Kalax.1332s0001, Kalax.0187s0039, Kalax.1297s0007, Kalax.1677s0002, Kalax.0454s0002, Kalax.0118s0015, Kalax.0129s0039, Kalax.0399s0044, Kalax.0067s0106, Kalax.0432s0024, Kalax.0146s0015,
Kalax.0061s0144, Kalax.0055s0103, Kalax.0096s0053, Kalax.0221s0011, Kalax.0123s0009, Kalax.0003s0249, Kalax.0012s0194, Kalax.0128s0022, Kalax.0068s0020, Kalax.0273s0004, Kalax.0219s0001, Kalax.1098s0003, Kalax.0120s0065, Kalax.1376s0006, Kalax.1191s0009, Kalax.0742s0014, Kalax.0082s0016, Kalax.0412s0024, Kalax.0228s0022, Kalax.0905s0012, Kalax.0108s0002, Kalax.0019s0084, Kalax.0023s0089, Kalax.0036s0021, Kalax.0010s0263,
Kalax.0191s0008, Kalax.0221s0014, Kalax.0256s0024, Kalax.0122s0071, Kalax.0382s0014, Kalax.0441s0026, Kalax.0178s0010, Kalax.0186s0025, Kalax.0329s0014, Kalax.0489s0004, Kalax.0016s0026, Kalax.0281s0010, Kalax.0014s0040, Kalax.0052s0029, Kalax.1226s0005, Kalax.0008s0014, Kalax.0524s0015, Kalax.0710s0007, Kalax.0027s0091, Kalax.0114s0052, Kalax.0005s0245, Kalax.2667s0001, Kalax.0233s0014, Kalax.1306s0003, Kalax.0780s0006,
Kalax.0024s0044, Kalax.0022s0029, Kalax.0182s0071, Kalax.0704s0007, Kalax.0165s0048, Kalax.0464s0026, Kalax.0132s0081, Kalax.0540s0011, Kalax.0037s0045, Kalax.0308s0007, Kalax.0055s0022, Kalax.1399s0005, Kalax.0236s0049, Kalax.0357s0006, Kalax.0869s0003, Kalax.0566s0019, Kalax.0107s0087, Kalax.1231s0001, Kalax.1493s0003, Kalax.1542s0004, Kalax.0606s0007, Kalax.0160s0035, Kalax.0172s0013, Kalax.0432s0025, Kalax.0131s0023,
Kalax.0034s0099, Kalax.0016s0021, Kalax.0631s0022, Kalax.1442s0007, Kalax.0006s0254, Kalax.0554s0029, Kalax.0272s0025, Kalax.0252s0007, Kalax.0454s0012, Kalax.0204s0025, Kalax.0891s0009, Kalax.0004s0270, Kalax.0249s0047, Kalax.1017s0011, Kalax.0884s0014, Kalax.1069s0011, Kalax.0660s0015, Kalax.0132s0090, Kalax.0557s0009, Kalax.0040s0038, Kalax.1099s0006, Kalax.0104s0009, Kalax.0416s0003, Kalax.0037s0113, Kalax.0752s0014,
Kalax.0177s0037, Kalax.0241s0009, Kalax.0385s0006, Kalax.0903s0007, Kalax.0337s0011, Kalax.0005s0072, Kalax.0220s0026, Kalax.0599s0009, Kalax.1219s0005, Kalax.0878s0014, Kalax.0265s0027, Kalax.1030s0002, Kalax.1387s0004, Kalax.0167s0055, Kalax.0097s0009, Kalax.0357s0027, Kalax.0469s0022, Kalax.0171s0003, Kalax.0122s0003, Kalax.0259s0003, Kalax.0056s0092, Kalax.0065s0102, Kalax.0043s0117, Kalax.0087s0085, Kalax.0110s0050,
Kalax.1001s0008, Kalax.0571s0013, Kalax.0543s0003, Kalax.0329s0059, Kalax.0316s0008, Kalax.0383s0004, Kalax.0135s0052, Kalax.0207s0035, Kalax.0117s0095, Kalax.1789s0002, Kalax.0076s0062, Kalax.0761s0013, Kalax.0108s0078, Kalax.0818s0011, Kalax.0133s0014, Kalax.0391s0022, Kalax.0407s0005, Kalax.0177s0028, Kalax.0316s0032, Kalax.0483s0023, Kalax.0183s0050, Kalax.0354s0028, Kalax.0390s0009, Kalax.0062s0047, Kalax.0044s0012,
Kalax.0858s0021, Kalax.0404s0008, Kalax.0315s0015, Kalax.0108s0059, Kalax.0017s0043, Kalax.0313s0001, Kalax.0308s0005, Kalax.0018s0064, Kalax.0016s0150, Kalax.0071s0039, Kalax.1347s0001, Kalax.0671s0015, Kalax.1092s0011, Kalax.1083s0008, Kalax.0321s0033, Kalax.1377s0003, Kalax.0014s0035, Kalax.0714s0001, Kalax.0109s0110, Kalax.0025s0115, Kalax.0302s0010, Kalax.0036s0125, Kalax.0424s0007, Kalax.0297s0053, Kalax.0340s0031

Regulon: Kalax.0550s0026 targets
